7-cyano-7-deazaguanine biosynthesis in Spiribacter curvatus

Class: Purine metabolism. Proteins placed by automatic annotation (unreviewed entries).

Member: 6-carboxytetrahydropterin synthase (EC 4.1.2.50). Genes: SPICUR_06785 (U5T4W1)
  7,8-dihydroneopterin 3'-triphosphate + H2O = 6-carboxy-5,6,7,8-tetrahydropterin + triphosphate + acetaldehyde + 2 H(+) [RHEA:27966]
